LPS O-antigen biosynthesis in Oleiagrimonas citrea

Class: Bacterial outer membrane biogenesis. Proteins placed by automatic annotation (unreviewed entries).

Member: dTDP-4-dehydrorhamnose reductase (EC 1.1.1.133). Genes: rfbD (HF690_04930, A0A846ZLA3)
  dTDP-beta-L-rhamnose + NADP(+) = dTDP-4-dehydro-beta-L-rhamnose + NADPH + H(+) [RHEA:21796]
